# Selenocompound metabolism - Sulfurimonas diazotrophicus
KEGG pathway sdiz00450
Organism: Sulfurimonas diazotrophicus (Prokaryotes > Bacteria > Campylobacterota > Sulfurimonas)
The steps and any description are KEGG's general ones. This genome's genes are matched to them by orthology.
Only part of this genome's gene assignments is listed here.
Class: Metabolism > Metabolism of other amino acids

Reactions:
* Hydrogen selenide => Selenophosphoric acid. ATP + Hydrogen selenide + H2O <=> AMP + Selenophosphoric acid + Orthophosphate (R03595, EC 2.7.9.3). Catalysed by selenide, water dikinase: selD (WCY31_00135).
* Selenate => Adenylyl selenate. ATP + Selenate <=> Diphosphate + Adenylyl selenate (R04929, EC 2.7.7.4). Catalysed by sulfate adenylyltransferase subunit 1: cysN (WCY31_11415), cysN (WCY31_12620); sulfate adenylyltransferase subunit 2: cysD (WCY31_11420), cysD (WCY31_12625); sulfate adenylyltransferase: WCY31_09885.
* Selenohomocysteine => L-Selenomethionine. Selenohomocysteine + 5-Methyltetrahydropteroyltri-L-glutamate <=> L-Selenomethionine + Tetrahydropteroyltri-L-glutamate (R09365, EC 2.1.1.13, 2.1.1.14). Catalysed by 5-methyltetrahydrofolate--homocysteine methyltransferase: metH (WCY31_00915); 5-methyltetrahydropteroyltriglutamate--homocysteine methyltransferase: metE (WCY31_07025).
* L-Selenomethionine => Selenomethionyl-tRNA(Met). ATP + L-Selenomethionine + tRNA(Met) <=> AMP + Diphosphate + Selenomethionyl-tRNA(Met) (R04773, EC 6.1.1.10). Catalysed by methionyl-tRNA synthetase: metG (WCY31_06440).
